Pathway: Nonribosomal peptide structures - Agarivorans sediminis
KEGG pathway agz01054
Organism: Agarivorans sediminis (Prokaryotes > Bacteria > other Gammaproteobacteria > Agarivorans)
Derived from the reference map by orthology, which does not show that the pathway is active here.
Class: Metabolism > Metabolism of terpenoids and polyketides

Genes:
M0C34_01575: aspartate/glutamate racemase family protein [K01779; EC 5.1.1.13]
M0C34_01585: amino acid racemase [K01779; EC 5.1.1.13]

Compounds on the reference map, across all species:
L-Serine; Viomycin; Bleomycin B2; Microcystin LR; Gramicidin S; Pristinamycin IA; Mycosubtilin; Tyrocidine; Fengycin; Surfactin; Lichenysin D; Iturin A; Bacillomycin D; Syringomycin; Bacitracin A; Aminomalonyl-[acp]; Colibactin
